Hopanoid biosynthesis in Dongia mobilis

Class: Secondary metabolite biosynthesis. Proteins placed by automatic annotation (unreviewed entries).

Other members. Genes: A8950_3698 (A0A4R6WD02)
